Organism: Corynebacterium liangguodongii. Proteins placed by automatic annotation (unreviewed entries).

Member: pyridoxal 5'-phosphate synthase (glutamine hydrolyzing) (EC 4.3.3.6). Genes: pdxS (C3E79_05550, A0A2S0WE08)
  aldehydo-D-ribose 5-phosphate + D-glyceraldehyde 3-phosphate + L-glutamine = pyridoxal 5'-phosphate + L-glutamate + phosphate + 3 H2O + H(+) [RHEA:31507]

Pathway: pyridoxal 5'-phosphate biosynthesis (cofactor biosynthesis) in Corynebacterium liangguodongii.
